Organism: Oryza alta
Source: MapMan bin assignment (PLAZA 5.0)

Genes assigned to this bin (3):
- GWHGAZTO039789
- GWHGAZTO088550
- GWHGAZTO088551

MapMan bin: Vesicle trafficking > post-Golgi trafficking > vesicle tethering > RAB5-RAB7-dependent pathway > RAB5 canonical effector (EREX)
Identifier: 22.3.4.5.3
Parent bin: Vesicle trafficking > post-Golgi trafficking > vesicle tethering > RAB5-RAB7-dependent pathway
